Organism: Arachnia propionica. Proteins placed by automatic annotation (unreviewed entries).

Sub-pathway: 2-amino-4-hydroxy-6-hydroxymethyl-7,8-dihydropteridine diphosphate from 7,8-dihydroneopterin triphosphate
Step 3 of 4: dihydroneopterin aldolase (EC 4.1.2.25). Genes: folB (NCTC12967_00413, A0A3N4D493)
  7,8-dihydroneopterin = 6-hydroxymethyl-7,8-dihydropterin + glycolaldehyde [RHEA:10540]
Step 4 of 4: 2-amino-4-hydroxy-6-hydroxymethyldihydropteridine diphosphokinase (EC 2.7.6.3). Genes: folK (NCTC12967_00414, A0A3N4D0T4)
  6-hydroxymethyl-7,8-dihydropterin + ATP = (7,8-dihydropterin-6-yl)methyl diphosphate + AMP + H(+) [RHEA:11412]

Sub-pathway: 7,8-dihydrofolate from 2-amino-4-hydroxy-6-hydroxymethyl-7,8-dihydropteridine diphosphate and 4-aminobenzoate
Step 1 of 2: dihydropteroate synthase (EC 2.5.1.15). Genes: folP1 (NCTC12967_00412, A0A3N4CYM7)
  (7,8-dihydropterin-6-yl)methyl diphosphate + 4-aminobenzoate = 7,8-dihydropteroate + diphosphate [RHEA:19949]

Sub-pathway: 5,6,7,8-tetrahydrofolate from 7,8-dihydrofolate
Step 1 of 1: dihydrofolate reductase (EC 1.5.1.3). Genes: dhfrIII (NCTC12967_00935, A0A3N4D904)
  (6S)-5,6,7,8-tetrahydrofolate + NADP(+) = 7,8-dihydrofolate + NADPH + H(+) [RHEA:15009]

Pathway: tetrahydrofolate biosynthesis (cofactor biosynthesis) in Arachnia propionica.
